Organism: Davidia involucrata
Source: MapMan bin assignment (PLAZA 5.0)

Genes assigned to this bin (4):
Dinv13884, Dinv20041, Dinv30511, Dinv38047

MapMan bin: Protein homeostasis > protein quality control > ER Quality Control (ERQC) machinery > BiP chaperone system > ERdj3B-BiP-SDF2 chaperone complex > chaperone component BiP
Identifier: 19.1.1.2.1.1
Parent bin: Protein homeostasis > protein quality control > ER Quality Control (ERQC) machinery > BiP chaperone system > ERdj3B-BiP-SDF2 chaperone complex
